Organism: Bisbaumannia pacifica. Proteins placed by automatic annotation (unreviewed entries).

Member: glucosamine-1-phosphate N-acetyltransferase (EC 2.3.1.157); UDP-N-acetylglucosamine diphosphorylase (EC 2.7.7.23). Genes: glmU (HPA02_14760, A0A510X754)
  alpha-D-glucosamine 1-phosphate + acetyl-CoA = N-acetyl-alpha-D-glucosamine 1-phosphate + CoA + H(+) [RHEA:13725]
  N-acetyl-alpha-D-glucosamine 1-phosphate + UTP + H(+) = UDP-N-acetyl-alpha-D-glucosamine + diphosphate [RHEA:13509]
Member: UDP-3-O-(3-hydroxymyristoyl)glucosamine N-acyltransferase (EC 2.3.1.191). Genes: lpxD (HPA02_28810, A0A510XAZ5)
  a UDP-3-O-[(3R)-3-hydroxyacyl]-alpha-D-glucosamine + a (3R)-hydroxyacyl-[ACP] = a UDP-2-N,3-O-bis[(3R)-3-hydroxyacyl]-alpha-D-glucosamine + holo-[ACP] + H(+) [RHEA:53836]
Member: lipid-A-disaccharide synthase (EC 2.4.1.182). Genes: lpxB (HPA02_28840, A0A510XC39)
  a lipid X + a UDP-2-N,3-O-bis[(3R)-3-hydroxyacyl]-alpha-D-glucosamine = a lipid A disaccharide + UDP + H(+) [RHEA:67828]

Pathway: LPS lipid A biosynthesis (bacterial outer membrane biogenesis) in Bisbaumannia pacifica.
